# Fatty acid elongation - Fusarium keratoplasticum
KEGG pathway fkr00062
Organism: Fusarium keratoplasticum (Eukaryotes > Fungi > Ascomycetes > Sordariomycetes)
Genes are placed on KEGG's reference pathway by orthology. The organism may not use every step.
Class: Metabolism > Lipid metabolism

Reactions
  (3S)-3-Hydroxyacyl-CoA <=> trans-2,3-Dehydroacyl-CoA. (3S)-3-Hydroxyacyl-CoA <=> trans-2,3-Dehydroacyl-CoA + H2O (R02685, EC 4.2.1.17). Catalysed by enoyl-CoA hydratase: NCS57_00485300, NCS57_00621700, NCS57_01415900.
  (S)-Hydroxyhexanoyl-CoA <=> trans-Hex-2-enoyl-CoA. (S)-Hydroxyhexanoyl-CoA <=> trans-Hex-2-enoyl-CoA + H2O (R04749, EC 4.2.1.17). Catalysed by enoyl-CoA hydratase: NCS57_00485300, NCS57_00621700, NCS57_01415900.
  (S)-3-Hydroxyoctanoyl-CoA <=> trans-Oct-2-enoyl-CoA. (S)-3-Hydroxyoctanoyl-CoA <=> trans-Oct-2-enoyl-CoA + H2O (R04746, EC 4.2.1.17). Catalysed by enoyl-CoA hydratase: NCS57_00485300, NCS57_00621700, NCS57_01415900.
  (S)-Hydroxydecanoyl-CoA <=> trans-Dec-2-enoyl-CoA. (S)-Hydroxydecanoyl-CoA <=> trans-Dec-2-enoyl-CoA + H2O (R04744, EC 4.2.1.17). Catalysed by enoyl-CoA hydratase: NCS57_00485300, NCS57_00621700, NCS57_01415900.
  (S)-3-Hydroxydodecanoyl-CoA <=> 2-trans-Dodecenoyl-CoA. (S)-3-Hydroxydodecanoyl-CoA <=> 2-trans-Dodecenoyl-CoA + H2O (R04170, EC 4.2.1.17). Catalysed by enoyl-CoA hydratase: NCS57_00485300, NCS57_00621700, NCS57_01415900.
  (S)-3-Hydroxytetradecanoyl-CoA <=> trans-Tetradec-2-enoyl-CoA. (S)-3-Hydroxytetradecanoyl-CoA <=> trans-Tetradec-2-enoyl-CoA + H2O (R04740, EC 4.2.1.17). Catalysed by enoyl-CoA hydratase: NCS57_00485300, NCS57_00621700, NCS57_01415900.
  (S)-3-Hydroxyhexadecanoyl-CoA <=> trans-Hexadec-2-enoyl-CoA. (S)-3-Hydroxyhexadecanoyl-CoA <=> trans-Hexadec-2-enoyl-CoA + H2O (R04738, EC 4.2.1.17). Catalysed by enoyl-CoA hydratase: NCS57_00485300, NCS57_00621700, NCS57_01415900.
  Palmitoyl-CoA => Hexadecanoic acid. Palmitoyl-CoA + H2O <=> CoA + Hexadecanoic acid (R01274, EC 3.1.2.22). Catalysed by palmitoyl-protein thioesterase: NCS57_01007200.
  Malonyl-CoA + Very-long-chain acyl-CoA => Very-long-chain 3-oxoacyl-CoA. Very-long-chain acyl-CoA + Malonyl-CoA <=> Very-long-chain 3-oxoacyl-CoA + CO2 + CoA (R10825, EC 2.3.1.199). Catalysed by fatty acid elongase 3: NCS57_01135300.
  Very-long-chain 3-oxoacyl-CoA => Very-long-chain (3R)-3-hydroxyacyl-CoA. Very-long-chain (3R)-3-hydroxyacyl-CoA + NADP+ <=> Very-long-chain 3-oxoacyl-CoA + NADPH + H+ (R10826, EC 1.1.1.330). Catalysed by 17beta-estradiol 17-dehydrogenase / very-long-chain 3-oxoacyl-CoA reductase: NCS57_01015800.
  Very-long-chain (3R)-3-hydroxyacyl-CoA => Very-long-chain trans-2,3-dehydroacyl-CoA. Very-long-chain (3R)-3-hydroxyacyl-CoA <=> Very-long-chain trans-2,3-dehydroacyl-CoA + H2O (R10827, EC 4.2.1.134). Catalysed by very-long-chain (3R)-3-hydroxyacyl-CoA dehydratase: NCS57_00619800, NCS57_00939000.
  Very-long-chain trans-2,3-dehydroacyl-CoA => Long-chain acyl-CoA. Very-long-chain acyl-CoA + NADP+ <=> Very-long-chain trans-2,3-dehydroacyl-CoA + NADPH + H+ (R10828, EC 1.3.1.93). Catalysed by very-long-chain enoyl-CoA reductase: NCS57_00127300.

Modules complete in this genome
  Fatty acid elongation in endoplasmic reticulum (M00415)
